RAB40B: predicted functional interactions
Reactome functional interaction network. Organism: Homo sapiens.

RAB40B has a predicted functional interaction (classifier score) with ARIH2 (0.89), ELOB (0.91), ELOC (0.93), RAB40AL (0.96), RAB40C (0.98).